Folate metabolism in Paeniclostridium sordellii W3025
Subsystem of AGORA2 Paeniclostridium sordellii W3025, a genome-scale metabolic model of Paeniclostridium sordellii W3025, version 2.01. It holds 22 reactions and 17 genes.
Reactions are grouped by the subsystem they have in other AGORA2 strains.

- chorismate + L-glutamine → 4-amino-4-deoxychorismate + L-glutamate in the cytoplasm. 4-amino-4-deoxychorismate synthase (EC 2.6.1.85), encoded by Paeniclostridium_sordellii_W3025__.RAST.CDS.1574 or Paeniclostridium_sordellii_W3025__.RAST.CDS.1149 or Paeniclostridium_sordellii_W3025__.RAST.CDS.1148.
- 4-amino-4-deoxychorismate → 4-Aminobenzoate + H+ + Pyruvate in the cytoplasm. 4-aminobenzoate synthase (EC 4.1.3.38), encoded by Paeniclostridium_sordellii_W3025__.RAST.CDS.1147.
- 2-Amino-4-hydroxy-6-hydroxymethyl-7,8-dihydropteridine + 4-Aminobenzoate → Dihydropteroate + H2O in the cytoplasm. dihydropteroate synthase (EC 2.5.1.15), encoded by Paeniclostridium_sordellii_W3025__.RAST.CDS.1144.
- ATP + Dihydropteroate + L-glutamate → ADP + 7,8-Dihydrofolate + H+ + phosphate in the cytoplasm. dihydrofolate synthase (EC 6.3.2.12), encoded by Paeniclostridium_sordellii_W3025__.RAST.CDS.2729 and Paeniclostridium_sordellii_W3025__.RAST.CDS.2729.
- 7,8-Dihydrofolate + NADP+ ⇌ Folate + NADPH in the cytoplasm. dihydrofolate reductase (EC 1.5.1.3), encoded by Paeniclostridium_sordellii_W3025__.RAST.CDS.1465.
- 7,8-Dihydrofolate + H+ + NADPH ⇌ NADP+ + 5,6,7,8-Tetrahydrofolate in the cytoplasm. Dihydrofolate Reductase (EC 1.5.1.3), encoded by Paeniclostridium_sordellii_W3025__.RAST.CDS.1465.
- ATP + L-glutamate + 5,6,7,8-Tetrahydrofolate → ADP + H+ + phosphate + Tetrahydrofolyl-[Glu](2) in the cytoplasm. TetrahydrofolateL-glutamate gamma-ligase (ADP-forming) (EC 6.3.2.17), encoded by Paeniclostridium_sordellii_W3025__.RAST.CDS.2729 and Paeniclostridium_sordellii_W3025__.RAST.CDS.2729.
- ATP + Formate + 5,6,7,8-Tetrahydrofolate → 10-Formyltetrahydrofolate + ADP + phosphate in the cytoplasm. Formate-Tetrahydrofolate Ligase (EC 6.3.2.17), encoded by Paeniclostridium_sordellii_W3025__.RAST.CDS.2887.
- 10-Formyltetrahydrofolate + ATP + 4 L-glutamate → 10-formyltetrahydrofolate-[Glu](5) + ADP + 3 H2O + H+ + phosphate in the cytoplasm. Folylpolyglutamate Synthetase (10Fthf) (EC 6.3.2.17), encoded by Paeniclostridium_sordellii_W3025__.RAST.CDS.2729 and Paeniclostridium_sordellii_W3025__.RAST.CDS.2729.
- H2O + 5,10-Methenyltetrahydrofolate ⇌ 10-Formyltetrahydrofolate + H+ in the cytoplasm. Methenyltetrahydrofolate Cyclohydrolase (EC 3.5.4.9), encoded by Paeniclostridium_sordellii_W3025__.RAST.CDS.2887 or (Paeniclostridium_sordellii_W3025__.RAST.CDS.2889 and Paeniclostridium_sordellii_W3025__.RAST.CDS.2889).
- 5-Formiminotetrahydrofolate + L-glutamate ⇌ N-Formimidoyl-L-glutamate + H+ + 5,6,7,8-Tetrahydrofolate in the cytoplasm. Glutamate formiminotransferase (EC 2.1.2.5) @ Glutamate formyltransferase, encoded by Paeniclostridium_sordellii_W3025__.RAST.CDS.1994.
- 2-Amino-4-hydroxy-6-hydroxymethyl-7,8-dihydropteridine diphosphate + 4-Aminobenzoate → Dihydropteroate + Diphosphate in the cytoplasm. dihydropteroate synthase (EC 2.5.1.15), encoded by Paeniclostridium_sordellii_W3025__.RAST.CDS.1144.
- Dihydroneopterin → 2-Amino-4-hydroxy-6-hydroxymethyl-7,8-dihydropteridine + glycolaldehyde in the cytoplasm. dihydroneopterin aldolase (EC 4.1.2.25), encoded by Paeniclostridium_sordellii_W3025__.RAST.CDS.1143.
- 2-Amino-4-hydroxy-6-hydroxymethyl-7,8-dihydropteridine + ATP → 2-Amino-4-hydroxy-6-hydroxymethyl-7,8-dihydropteridine diphosphate + AMP + H+ in the cytoplasm. 2-amino-4-hydroxy-6-hydroxymethyldihydropteridine diphosphokinase (EC 2.7.6.3), encoded by Paeniclostridium_sordellii_W3025__.RAST.CDS.1142.
- 5-Formiminotetrahydrofolate + 2 H+ ⇌ 5,10-Methenyltetrahydrofolate + Ammonium in the cytoplasm. Formiminotetrahydrofolate Cyclodeaminase (Ec 4.3.1.4) (EC 3.2.1.18), encoded by Paeniclostridium_sordellii_W3025__.RAST.CDS.1992 or Paeniclostridium_sordellii_W3025__.RAST.CDS.2888.
- 5,10-Methylenetetrahydrofolate + NADP+ ⇌ 5,10-Methenyltetrahydrofolate + NADPH in the cytoplasm. Methylenetetrahydrofolate Dehydrogenase (NADP) (EC 1.5.1.5), encoded by Paeniclostridium_sordellii_W3025__.RAST.CDS.2889 and Paeniclostridium_sordellii_W3025__.RAST.CDS.2889.
- 5-formyltetrahydrofolate(2-) + ATP → ADP + 5,10-Methenyltetrahydrofolate + phosphate in the cytoplasm. 5-Formethyltetrahydrofolate Cyclo-Ligase (EC 6.3.3.2), encoded by Paeniclostridium_sordellii_W3025__.RAST.CDS.3199.
- 5-Methyltetrahydrofolate + NADP+ ⇌ 2 H+ + 5,10-Methylenetetrahydrofolate + NADPH in the cytoplasm. methylenetetrahydrofolate reductase NADPH2 (EC 1.5.1.20), encoded by Paeniclostridium_sordellii_W3025__.RAST.CDS.2891.
- GTP + H2O → Formamidopyrimidine nucleoside triphosphate in the cytoplasm. GTP 7, 8-8, 9-Dihydrolase (EC 3.5.4.16), encoded by Paeniclostridium_sordellii_W3025__.RAST.CDS.1145.
- Formamidopyrimidine nucleoside triphosphate + H2O → 2,5-Diaminopyrimidine nucleoside triphosphate + Formate + H+ in the cytoplasm. Formamidopyrimidine Nucleoside Triphosphate 7, 8-8, 9-Dihydrolase (EC 3.5.4.16), encoded by Paeniclostridium_sordellii_W3025__.RAST.CDS.1145.
- 2,5-Diaminopyrimidine nucleoside triphosphate → 2,5-Diamino-6-(5-triphosphoryl-3,4-trihydroxy-2-oxopentyl)- amino-4-oxopyrimidine in the cytoplasm. GTP 7, 8-8, 9-Dihydrolase (EC 3.5.4.16), encoded by Paeniclostridium_sordellii_W3025__.RAST.CDS.1145.
- 7,8-dihydroneopterin 3-triphosphate(4-) + H2O → 2,5-Diamino-6-(5-triphosphoryl-3,4-trihydroxy-2-oxopentyl)- amino-4-oxopyrimidine in the cytoplasm. 2-Amino-4-Hydroxy-6- (Erythro-1, 2, 3-Trihydroxypropyl) Dihydropteridine Triphosphate 7, 8-8, 9-Dihydrolase (EC 3.5.4.16), encoded by Paeniclostridium_sordellii_W3025__.RAST.CDS.1145.